Organism: Acer truncatum
Source: MapMan bin assignment (PLAZA 5.0)

Genes assigned to this bin (1):
- Atru.chr13.2145

MapMan bin: Vesicle trafficking > exocytic trafficking > Exocyst complex > component SEC5
Identifier: 22.5.1.3
Parent bin: Vesicle trafficking > exocytic trafficking > Exocyst complex
